Target: Zfp202
Organism: Rattus norvegicus (translated from human by orthology)
Identifier: A0A0G2K9R2

Regulation collected from pathway and interaction resources:
1. A0A0G2JSI8 regulates transcription of Zfp202 [HTRIdb; PMID 20610535]
2. A6KIA5 regulates transcription of Zfp202 [TRRUST; PMID 12444922]
3. Foxp3 regulates transcription of Zfp202 [HTRIdb; PMID 20554955]
4. Binding partners, no direction known: A6KIA5 [HINT, HPRD, IntAct; PMID 33961781, 10747874, 12444922, 20211142]; Krt40 [HuRI, IntAct; PMID 25416956, 32296183]; Lmo4 [HuRI, IntAct; PMID 32296183]; Zfp473 [HPRD, SPIKE; PMID 16189514]